Malonyl-CoA biosynthesis in Claviceps purpurea 20.1

Class: Lipid metabolism. Proteins placed by automatic annotation (unreviewed entries).

Sub-pathway: malonyl-CoA from acetyl-CoA
Step 1 of 1: biotin carboxylase (EC 6.3.4.14); acetyl-CoA carboxylase (EC 6.4.1.2). Genes: CPUR_06778 (M1VXF1)
  N(6)-biotinyl-L-lysyl-[protein] + hydrogencarbonate + ATP = N(6)-carboxybiotinyl-L-lysyl-[protein] + ADP + phosphate + H(+) [RHEA:13501]
  hydrogencarbonate + acetyl-CoA + ATP = malonyl-CoA + ADP + phosphate + H(+) [RHEA:11308]
